A KEGG organism pathway
Organism: Trichormus variabilis (Prokaryotes > Bacteria > Cyanobacteriota > Trichormus)
The steps and any description are KEGG's general ones. This genome's genes are matched to them by orthology.

Reactions:
* D-Glucose 1-phosphate => dTDP-glucose. dTTP + D-Glucose 1-phosphate <=> Diphosphate + dTDP-glucose (R02328, EC 2.7.7.24). Catalysed by glucose-1-phosphate thymidylyltransferase: Ava_3356.
* dTDP-glucose => dTDP-4-oxo-6-deoxy-D-glucose. dTDP-glucose <=> dTDP-4-oxo-6-deoxy-D-glucose + H2O (R06513, EC 4.2.1.46). Catalysed by dTDP-glucose 4,6-dehydratase: Ava_2639.

Name of this pathway: Acarbose and validamycin biosynthesis - Trichormus variabilis
KEGG pathway ava00525
Class: Metabolism > Biosynthesis of other secondary metabolites
